AGORA2 Streptococcus salivarius DSM 20560: Aminosugar metabolism
Organism: Streptococcus salivarius DSM 20560
10 reactions and 9 genes.

reaction | equation | compartment | EC | gene rule | PMID
N-Acetylglucosamine Kinase | N-acetyl-D-glucosamine + ATP -> N-acetyl-D-glucosamine 6-phosphate(2-) + ADP + H+ | cytosol | 2.7.1.59 | - | -
N-Acetylglucosamine-6-Phosphate Deacetylase | N-acetyl-D-glucosamine 6-phosphate(2-) + H2O -> Acetate + D-Glucosamine 6-phosphate | cytosol | 3.5.1.25 | BUB10_RS06125 | -
Glucosamine-6-Phosphate Deaminase | D-Glucosamine 6-phosphate + H2O -> D-Fructose 6-phosphate + Ammonium | cytosol | 3.5.99.6 | BUB10_RS05960 | -
Glutamine-Fructose-6-Phosphate Transaminase | D-Fructose 6-phosphate + L-glutamine -> D-Glucosamine 6-phosphate + L-glutamate | cytosol | 2.6.1.16 | BUB10_RS01225 | -
UDP-N-Acetylglucosamine Diphosphorylase | N-Acetyl-D-glucosamine 1-phosphate + H+ + UTP -> Diphosphate + UDP-N-acetyl-alpha-D-glucosamine(2-) | cytosol | 2.7.7.23 | BUB10_RS05875 and BUB10_RS05875 | -
UDP-N-acetylglucosamine 2-epimerase | UDP-N-acetyl-alpha-D-glucosamine(2-) <-> UDP-N-acetyl-D-mannosamine | cytosol | 5.1.3.14 | - | -
beta-1,4-N-acetylmannosaminyltransferase | UDP-N-acetyl-D-mannosamine + Undecaprenyl diphospho N-acetyl-glucosamine <-> N-Acetyl-beta-D-mannosaminyl-1,4-N-acetyl-D- glucosaminyldiphosphoundecaprenol + H+ + UDP | cytosol | 2.4.1.187 | - | -
UDP-N-Acetylglucosamine 4-Epimerase | UDP-N-acetyl-alpha-D-glucosamine(2-) <-> UDP-N-acetyl-D-galactosamine(2-) | cytosol | 5.1.3.7 | BUB10_RS02265 or BUB10_RS00220 | -
UDP-N-acetylglucosamine 1-carboxyvinyltransferase (EC 2.5.1.7) | Phosphoenolpyruvate + UDP-N-acetyl-alpha-D-glucosamine(2-) <-> phosphate + UDP-N-acetyl-3-O-(1-carboxyvinyl)-D-glucosamine | cytosol | 2.5.1.7 | BUB10_RS02255 or BUB10_RS04125 | -
UDPgalactopyranose mutase | UDP-D-galactose(2-) -> UDP-D-galacto-1,4-furanose | cytosol | 5.4.99.9 | BUB10_RS01940 | -